Pathway: Alanine, aspartate and glutamate metabolism - Mumia sp. ZJ1417
KEGG pathway muz00250
Organism: Mumia sp. ZJ1417 (Prokaryotes > Bacteria > Actinomycetota > Mumia)
Projected from a reference pathway through KEGG orthologs, so not all of it need apply to this organism.
Class: Metabolism > Amino acid metabolism

GABA (gamma-Aminobutyrate) shunt (module M00027, complete in this genome):
Step 1: L-Glutamate => 4-Aminobutanoate. L-Glutamate <=> 4-Aminobutanoate + CO2 (R00261, EC 4.1.1.15). Catalysed by glutamate decarboxylase: H4N58_03065, H4N58_14355.
Step 2: 4-Aminobutanoate <=> Succinate semialdehyde. 4-Aminobutanoate + 2-Oxoglutarate <=> Succinate semialdehyde + L-Glutamate (R01648, EC 2.6.1.19). Catalysed by 4-aminobutyrate aminotransferase / (S)-3-amino-2-methylpropionate transaminase / 5-aminovalerate transaminase: gabT (H4N58_00740), gabT (H4N58_14760).
Step 3: Succinate semialdehyde => Succinate. Succinate semialdehyde + NAD+ + H2O <=> Succinate + NADH + H+ (R00713, EC 1.2.1.16). Catalysed by succinate-semialdehyde dehydrogenase / glutarate-semialdehyde dehydrogenase: H4N58_14415, H4N58_14765, H4N58_16235, H4N58_19565. Alternatively: Succinate semialdehyde + NADP+ + H2O <=> Succinate + NADPH + H+ (R00714, EC 1.2.1.16, 1.2.1.79). Catalysed by succinate-semialdehyde dehydrogenase / glutarate-semialdehyde dehydrogenase: H4N58_14415, H4N58_14765, H4N58_16235, H4N58_19565.

Further reactions:
L-Glutamate <=> Ammonia + 2-Oxoglutarate. L-Glutamate + NAD+ + H2O <=> 2-Oxoglutarate + Ammonia + NADH + H+ (R00243, EC 1.4.1.2). Catalysed by glutamate dehydrogenase: H4N58_15385.
L-Glutamate <=> Ammonia + 2-Oxoglutarate. L-Glutamate + NADP+ + H2O <=> 2-Oxoglutarate + Ammonia + NADPH + H+ (R00248, EC 1.4.1.13, 1.4.1.4). Catalysed by glutamate dehydrogenase (NADP+): gdhA (H4N58_14855); glutamate synthase (NADPH) large chain: gltB (H4N58_08075); glutamate synthase (NADPH) small chain: H4N58_08080.
L-Glutamine + 2-Oxoglutarate => L-Glutamate. 2 L-Glutamate + NADP+ <=> L-Glutamine + 2-Oxoglutarate + NADPH + H+ (R00114, EC 1.4.1.13). Catalysed by glutamate synthase (NADPH) large chain: gltB; glutamate synthase (NADPH) small chain: H4N58_08080.
L-Glutamate => L-Glutamine. ATP + L-Glutamate + Ammonia <=> ADP + Orthophosphate + L-Glutamine (R00253, EC 6.3.1.2). Catalysed by glutamine synthetase: glnA (H4N58_07255), glnA (H4N58_07410), H4N58_17860.
L-Glutamine => Ammonia + L-Glutamate. L-Glutamine + H2O <=> L-Glutamate + Ammonia (R00256, EC 3.5.1.2, 6.3.5.5). Catalysed by carbamoyl-phosphate synthase large subunit: carB (H4N58_09100); carbamoyl-phosphate synthase small subunit: carA (H4N58_09095); phosphoribosylformylglycinamidine synthase subunit PurQ / glutaminase: purQ (H4N58_18080).
L-Glutamine => Carbamoyl phosphate. 2 ATP + L-Glutamine + HCO3- + H2O <=> 2 ADP + Orthophosphate + L-Glutamate + Carbamoyl phosphate (R00575, EC 6.3.5.5). Catalysed by carbamoyl-phosphate synthase large subunit: carB; carbamoyl-phosphate synthase small subunit: carA.
L-Glutamine => D-Glucosamine 6-phosphate. L-Glutamine + D-Fructose 6-phosphate <=> L-Glutamate + D-Glucosamine 6-phosphate (R00768, EC 2.6.1.16). Catalysed by glutamine---fructose-6-phosphate transaminase (isomerizing): glmS (H4N58_16345).
L-Glutamine => 5-Phosphoribosylamine. 5-Phosphoribosylamine + Diphosphate + L-Glutamate <=> L-Glutamine + 5-Phospho-alpha-D-ribose 1-diphosphate + H2O (R01072, EC 2.4.2.14). Catalysed by amidophosphoribosyltransferase: H4N58_02150.
(S)-1-Pyrroline-5-carboxylate <=> L-Glutamate. (S)-1-Pyrroline-5-carboxylate + NAD+ + 2 H2O <=> L-Glutamate + NADH + H+ (R00707, EC 1.2.1.88). Catalysed by RHH-type transcriptional regulator, proline utilization regulon repressor / proline dehydrogenase / delta 1-pyrroline-5-carboxylate dehydrogenase: H4N58_01100, H4N58_03090.
(S)-1-Pyrroline-5-carboxylate <=> L-Glutamate. (S)-1-Pyrroline-5-carboxylate + NADP+ + 2 H2O <=> L-Glutamate + NADPH + H+ (R00708, EC 1.2.1.88). Catalysed by RHH-type transcriptional regulator, proline utilization regulon repressor / proline dehydrogenase / delta 1-pyrroline-5-carboxylate dehydrogenase: H4N58_01100, H4N58_03090.
L-Alanine <=> Pyruvate. L-Alanine + 2-Oxoglutarate <=> Pyruvate + L-Glutamate (R00258, EC 2.6.1.2). Catalysed by alanine-synthesizing transaminase: H4N58_13060.
Pyruvate => L-Alanine. L-Alanine + NAD+ + H2O <=> Pyruvate + Ammonia + NADH + H+ (R00396, EC 1.4.1.1). Catalysed by alanine dehydrogenase: ald (H4N58_09435).
L-Aspartate => Oxaloacetate. L-Aspartate + H2O + Oxygen <=> Oxaloacetate + Ammonia + Hydrogen peroxide (R00357, EC 1.4.3.16). Catalysed by L-aspartate oxidase: nadB (H4N58_15130).
L-Asparagine => L-Aspartate. L-Asparagine + H2O <=> L-Aspartate + Ammonia (R00485, EC 3.5.1.1). Catalysed by L-asparaginase: H4N58_09720.
L-Aspartate => N6-(1,2-Dicarboxyethyl)-AMP. GTP + IMP + L-Aspartate <=> GDP + Orthophosphate + N6-(1,2-Dicarboxyethyl)-AMP (R01135, EC 6.3.4.4). Catalysed by adenylosuccinate synthase: H4N58_18175.
N6-(1,2-Dicarboxyethyl)-AMP => Fumarate. N6-(1,2-Dicarboxyethyl)-AMP <=> Fumarate + AMP (R01083, EC 4.3.2.2). Catalysed by adenylosuccinate lyase: H4N58_18135.
L-Aspartate => N-Carbamoyl-L-aspartate. Carbamoyl phosphate + L-Aspartate <=> Orthophosphate + N-Carbamoyl-L-aspartate (R01397, EC 2.1.3.2). Catalysed by aspartate carbamoyltransferase catalytic subunit: H4N58_09085.
L-Aspartate => N-(L-Arginino)succinate. ATP + L-Citrulline + L-Aspartate <=> AMP + Diphosphate + N-(L-Arginino)succinate (R01954, EC 6.3.4.5). Catalysed by argininosuccinate synthase: H4N58_09305.
N-(L-Arginino)succinate => Fumarate. N-(L-Arginino)succinate <=> Fumarate + L-Arginine (R01086, EC 4.3.2.1). Catalysed by argininosuccinate lyase: argH (H4N58_09310).

Compounds on the reference map, across all species:
Ammonia; Pyruvate; L-Glutamate; 2-Oxoglutarate; Oxaloacetate; L-Alanine; Succinate; L-Aspartate; L-Glutamine; Fumarate; L-Asparagine; Citrate; Carbamoyl phosphate; Succinate semialdehyde; 4-Aminobutanoate; D-Glucosamine 6-phosphate; D-Aspartate; N-Carbamoyl-L-aspartate; 2-Oxoglutaramate; N-Acetyl-L-aspartate; 2-Oxosuccinamate; 5-Phosphoribosylamine; N-(L-Arginino)succinate; N6-(1,2-Dicarboxyethyl)-AMP; (S)-1-Pyrroline-5-carboxylate; N-Acetylaspartylglutamate; beta-Citryl-L-glutamate; N-Acetylaspartylglutamylglutamate

Modules complete in this genome:
GABA (gamma-Aminobutyrate) shunt (M00027)

Related pathways:
Glycolysis / Gluconeogenesis; Citrate cycle (TCA cycle); Arginine biosynthesis; Purine metabolism; Pyrimidine metabolism; Glycine, serine and threonine metabolism; Monobactam biosynthesis; Lysine biosynthesis; Arginine and proline metabolism; Histidine metabolism; beta-Alanine metabolism; Cyanoamino acid metabolism; D-Amino acid metabolism; Glutathione metabolism; Amino sugar and nucleotide sugar metabolism; Pyruvate metabolism; Glyoxylate and dicarboxylate metabolism; Butanoate metabolism; C5-Branched dibasic acid metabolism; Nicotinate and nicotinamide metabolism; Pantothenate and CoA biosynthesis; Porphyrin metabolism; Nitrogen metabolism
